# Polaribacter sp. HaHaR_3_91

Carbohydrate-active enzymes of this genome, by CAZy family (locus or protein name [GenBank protein]).
Taxonomy ID: 2745561
Lineage: cellular organisms; Bacteria; Pseudomonadati; FCB group; Bacteroidota/Chlorobiota group; Bacteroidota; Flavobacteriia; Flavobacteriales; Flavobacteriaceae; Polaribacter; unclassified Polaribacter
Glycoside Hydrolases (GH) in 67 proteins; GlycosylTransferases (GT) in 63 proteins; Polysaccharide Lyases (PL) in 7 proteins; Carbohydrate Esterases (CE) in 4 proteins; Carbohydrate-Binding Modules (CBM) in 15 proteins

GH2 (3): H0I27_01235 [QXP63853.1]; H0I27_01240 [QXP63854.1]; H0I27_02705 [QXP64121.1]
GH3 (6): H0I27_17065 (BglX) [QXP63523.1]; H0I27_11520 [QXP62510.1]; H0I27_13075 [QXP62785.1]; H0I27_11515 [QXP62509.1]; H0I27_05515 [QXP64643.1]; H0I27_02185 [QXP64020.1]
GH5 (2): H0I27_07145 [QXP64943.1]; H0I27_07990 [QXP65102.1]
GH10 (4): H0I27_13015 [QXP62774.1]; H0I27_13055 [QXP62782.1]; H0I27_13050 [QXP62781.1]; H0I27_13005 [QXP62772.1]
GH13 (5): H0I27_07885 [QXP65082.1]; H0I27_07900 [QXP65085.1]; H0I27_07895 [QXP65084.1]; H0I27_13935 (PulA) [QXP62947.1]; H0I27_15170 [QXP63170.1]
GH17 (1): H0I27_08070 [QXP65311.1]
GH18 (1): H0I27_02190 [QXP64021.1]
GH23 (1): H0I27_10845 [QXP62383.1]
GH23+CBM50 (1): H0I27_16840 [QXP63479.1]
GH29 (3): H0I27_14485 [QXP63047.1]; H0I27_14495 (fragment) [QXP65373.1]; H0I27_14460 [QXP63042.1]
GH30 (4): H0I27_01455 [QXP63894.1]; H0I27_08075 [QXP65118.1]; H0I27_14115 [QXP62981.1]; H0I27_08065 [QXP65117.1]
GH31 (2): H0I27_07890 [QXP65083.1]; H0I27_15180 [QXP63172.1]
GH36 (1): H0I27_01420 (fragment) [QXP63887.1]
GH43 (2): H0I27_17070 [QXP63524.1]; H0I27_12995 [QXP62770.1]
GH43+CBM91 (2): H0I27_01380 [QXP63879.1]; H0I27_13045 [QXP62780.1]
GH65 (1): H0I27_07880 [QXP65081.1]
GH73+CBM50 (1): H0I27_14200 [QXP62997.1]
GH95 (2): H0I27_01395 [QXP63882.1]; H0I27_14410 [QXP63033.1]
GH97 (2): H0I27_01315 [QXP65261.1]; H0I27_10210 [QXP62261.1]
GH107 (2): H0I27_14390 [QXP63030.1]; H0I27_14350 [QXP63024.1]
GH113 (1): H0I27_14145 [QXP62987.1]
GH117 (6): H0I27_01385 (fragment) [QXP63880.1]; H0I27_01325 [QXP63870.1]; H0I27_01410 [QXP63885.1]; H0I27_01350 [QXP63874.1]; H0I27_01375 [QXP63878.1]; H0I27_01365 [QXP63876.1]
GH128 (2): H0I27_01285 [QXP63863.1]; H0I27_01280 [QXP63862.1]
GH144 (1): H0I27_17055 [QXP63521.1]
GH149 (1): H0I27_08060 [QXP65116.1]
GH168 (3): H0I27_14480 [QXP63046.1]; H0I27_14355 (fragment) [QXP63025.1]; H0I27_14500 [QXP63049.1]
GH171 (2): H0I27_02195 [QXP64022.1]; H0I27_11455 [QXP62498.1]
GHnc (1): H0I27_05450 [QXP64630.1]
GT1 (1): H0I27_06325 [QXP64787.1]
GT2 (20): H0I27_07390 [QXP64985.1]; H0I27_06430 [QXP64805.1]; H0I27_16555 [QXP63425.1]; H0I27_17385 [QXP63581.1]; H0I27_08010 (fragment) [QXP65106.1]; H0I27_08005 [QXP65105.1]; H0I27_04670 [QXP64484.1]; H0I27_02725 [QXP64125.1]; H0I27_07480 [QXP65003.1]; H0I27_06460 [QXP64811.1]; H0I27_09950 [QXP62211.1]; H0I27_16575 [QXP63429.1]; H0I27_06495 [QXP64818.1]; H0I27_14180 [QXP62993.1]; H0I27_00290 [QXP63674.1]; H0I27_14175 [QXP62992.1]; H0I27_06480 [QXP64815.1]; H0I27_07135 [QXP64941.1]; H0I27_13695 [QXP62903.1]; H0I27_07825 [QXP65070.1]
GT4 (22): H0I27_07490 [QXP65005.1]; H0I27_05565 [QXP65295.1]; H0I27_04640 [QXP64478.1]; H0I27_09965 [QXP62214.1]; H0I27_07485 [QXP65004.1]; H0I27_13685 [QXP62901.1]; H0I27_09960 [QXP62213.1]; H0I27_16360 [QXP63389.1]; H0I27_05455 [QXP64631.1]; H0I27_08955 (BshA) [QXP62024.1]; H0I27_04655 (fragment) [QXP64481.1]; H0I27_05570 [QXP64653.1]; H0I27_07510 [QXP65009.1]; H0I27_15160 (GlgA) [QXP63168.1]; H0I27_04660 [QXP64482.1]; H0I27_09945 [QXP62210.1]; H0I27_07500 [QXP65007.1]; H0I27_04645 [QXP64479.1]; H0I27_16565 [QXP63427.1]; H0I27_09970 [QXP62215.1]; H0I27_09925 [QXP62206.1]; H0I27_07475 [QXP65002.1]
GT5 (1): H0I27_17320 [QXP63568.1]
GT11 (1): H0I27_07425 [QXP64992.1]
GT19 (1): H0I27_02895 (LpxB) [QXP64156.1]
GT26 (1): H0I27_09920 [QXP62205.1]
GT28 (1): H0I27_13990 (MurG) [QXP62958.1]
GT30 (1): H0I27_16285 [QXP63374.1]
GT32 (2): H0I27_16590 [QXP63432.1]; H0I27_07420 [QXP64991.1]
GT35 (1): H0I27_05145 (GlgP) [QXP64571.1]
GT51 (2): H0I27_01915 (PbpC) [QXP65269.1]; H0I27_16865 [QXP63484.1]
GT119 (2): H0I27_15340 [QXP63203.1]; H0I27_13995 [QXP62959.1]
GT121 (1): H0I27_16580 [QXP63430.1]
GTnc (6): H0I27_07445 [QXP64996.1]; H0I27_07985 [QXP65101.1]; H0I27_10720 [QXP62359.1]; H0I27_16545 [QXP63423.1]; H0I27_07440 [QXP64995.1]; H0I27_02135 (fragment) [QXP65274.1]
PL6 (3): H0I27_15105 [QXP63164.1]; H0I27_03405 [QXP64249.1]; H0I27_15095 [QXP63162.1]
PL7 (3): H0I27_15035 [QXP63151.1]; H0I27_14980 [QXP63141.1]; H0I27_15020 [QXP63148.1]
PL17 (1): H0I27_15090 [QXP63161.1]
CE11 (1): H0I27_08750 [QXP65248.1]
CE14 (1): H0I27_07160 (Bshb1) [QXP64946.1]
CE20 (2): H0I27_01330 [QXP63871.1]; H0I27_01355 [QXP65263.1]
CBM4 (1): H0I27_13080 [QXP62786.1]
CBM47 (2): H0I27_01295 [QXP63865.1]; H0I27_01290 [QXP63864.1]
CBM48+GH13 (1): H0I27_15175 (GlgB) [QXP63171.1]
CBM50 (1): H0I27_11545 [QXP62515.1]
CBM98+CBM48+GH13 (1): H0I27_07845 [QXP65074.1]
CBM102+CBM102 (1): H0I27_08045 [QXP65113.1]
CBM102+CBM102+CBM102 (1): H0I27_08085 [QXP65120.1]
CBM103+GH16 (1): H0I27_08050 [QXP65114.1]
CBMnc+GH107 (1): H0I27_14435 [QXP63037.1]